Organism: Modestobacter versicolor. Proteins placed by automatic annotation (unreviewed entries).

Member: phosphoenolpyruvate carboxykinase (GTP) (EC 4.1.1.32). Genes: pckG (DMO24_09225, A0A323VBR5)
  oxaloacetate + GTP = phosphoenolpyruvate + GDP + CO2 [RHEA:10388]
Member: fructose-bisphosphatase (EC 3.1.3.11). Genes: glpX (DMO24_13885, A0A323V7A3)
  beta-D-fructose 1,6-bisphosphate + H2O = beta-D-fructose 6-phosphate + phosphate [RHEA:11064]
Member: glucose-6-phosphate isomerase (EC 5.3.1.9). Genes: pgi (DMO24_13950, A0A323VC19)
  alpha-D-glucose 6-phosphate = beta-D-fructose 6-phosphate [RHEA:11816]
Member: triose-phosphate isomerase (EC 5.3.1.1). Genes: tpiA (DMO24_15930, A0A323VAU1)
  D-glyceraldehyde 3-phosphate = dihydroxyacetone phosphate [RHEA:18585]

Pathway: gluconeogenesis (carbohydrate biosynthesis) in Modestobacter versicolor.
